CoA synthesis in Bacteroides plebeius M12 DSM 17135
Subsystem of AGORA2 Bacteroides plebeius M12 DSM 17135, a genome-scale metabolic model of Bacteroides plebeius M12 DSM 17135, version 2.01. It holds 11 reactions and 11 genes.

1. acyl-carrier protein synthase, EC 2.7.8.7
   apoprotein + CoA -> acyl carrier protein + H+ + adenosine 3,5-bismonophosphate(4-)  (cytosol)

2. 3-methyl-2-oxobutanoate hydroxymethyltransferase, EC 2.1.2.11
   3-methyl-2-oxobutanoate + H2O + 5,10-Methylenetetrahydrofolate -> 2-Dehydropantoate + 5,6,7,8-Tetrahydrofolate  (cytosol)
   Genes: 484018.6.2002.peg

3. 2-dehydropantoate 2-reductase, EC 1.1.1.169
   2-Dehydropantoate + H+ + NADPH -> NADP+ + (R)-Pantoate  (cytosol)
   Genes: 484018.6.969.peg

4. pantothenate synthase, EC 6.3.2.1
   beta-alanine + ATP + (R)-Pantoate -> AMP + H+ + (R)-Pantothenate + Diphosphate  (cytosol)
   Genes: 484018.6.2348.peg

5. Pantothenate Kinase, EC 2.7.1.33
   ATP + (R)-Pantothenate -> D-4-Phosphopantothenate + ADP + H+  (cytosol)
   Genes: 484018.6.1826_8.peg or 484018.6.1955_9.peg

6. Phosphopantothenate-Cysteine Ligase, EC 6.3.2.-, 6.3.2.5
   D-4-Phosphopantothenate + ATP + L-cysteine -> N-((R)-4-Phosphopantothenoyl)-L-cysteine + AMP + H+ + Diphosphate  (cytosol)
   Genes: 484018.6.peg.331

7. Phosphopantothenoylcysteine Decarboxylase, EC 4.1.1.36
   N-((R)-4-Phosphopantothenoyl)-L-cysteine + H+ -> CO2 + Pantetheine 4-phosphate  (cytosol)
   Genes: 484018.6.331.peg

8. Phosphopantetheine Adenylyltransferase (Ec 2.7.7.3)
   ATP + H+ + Pantetheine 4-phosphate -> Dephospho-CoA + Diphosphate  (cytosol)
   Genes: 484018.6.2005_16.peg or 484018.6.3298_16.peg or 484018.6.953_15.peg

9. Dephospho Coenzyme A Kinase, EC 2.7.1.24
   ATP + Dephospho-CoA -> ADP + CoA + H+  (cytosol)
   Genes: 484018.6.2984_12.peg

10. ATP:Pantothenate 4-Phosphotransferase, EC 2.7.1.33
   ATP + pantetheine <-> ADP + H+ + Pantetheine 4-phosphate  (cytosol)
   Genes: 484018.6.1826_8.peg or 484018.6.1955_9.peg

11. (R)-4-Phosphopantothenate:L-Cysteine Ligase Ec:6.3.2.5
   D-4-Phosphopantothenate + CTP + L-cysteine -> N-((R)-4-Phosphopantothenoyl)-L-cysteine + CMP + H+ + Diphosphate  (cytosol)
   Genes: 484018.6.331.peg